A KEGG organism pathway
Organism: Methanoculleus bourgensis MAB1 (Prokaryotes > Archaea > Methanobacteriota > Methanoculleus)
Projected from a reference pathway through KEGG orthologs, so not all of it need apply to this organism.

Genes:
  rpoB (MMAB1_0231): DNA-directed RNA polymerase subunit B' [K03044; EC 2.7.7.6]
  rpoB (MMAB1_0230): DNA-directed RNA polymerase subunit B'' [K03045; EC 2.7.7.6]
  rpoA (MMAB1_0232): DNA-directed RNA polymerase subunit A' [K03041; EC 2.7.7.6]
  rpoA (MMAB1_0233): DNA-directed RNA polymerase subunit A'' [K03042; EC 2.7.7.6]
  rpoD (MMAB1_0749): DNA-directed RNA polymerase subunit D [K03047; EC 2.7.7.6]
  MMAB1_1752: DNA-directed RNA polymerase subunit L [K03056; EC 2.7.7.6]
  rpoE (MMAB1_1820): DNA-directed RNA polymerase subunit E' [K03049; EC 2.7.7.6]
  rpoF (MMAB1_0384): DNA-directed RNA polymerase subunit F [K03051; EC 2.7.7.6]
  rpoH (MMAB1_0229): DNA-directed RNA polymerase subunit H [K03053; EC 2.7.7.6]

This pathway is RNA polymerase - Methanoculleus bourgensis MAB1.
KEGG pathway mema03020
Class: Genetic Information Processing > Transcription
